Organism: Trochodendron aralioides
Source: MapMan bin assignment (PLAZA 5.0)

Genes assigned to this bin (4):
TAR381G0809, TAR383G0704, TAR627G0667, TAR629G0757

MapMan bin: Chromatin organisation > histone chaperone activities > CAF1 histone chaperone complex > component CAF1c/MSI
Identifier: 12.2.1.3
Parent bin: Chromatin organisation > histone chaperone activities > CAF1 histone chaperone complex
